Tetrahydrofolylpolyglutamate biosynthesis in Kalanchoe fedtschenkoi

Class: Cofactor biosynthesis. Proteins placed by automatic annotation (unreviewed entries).

Member: tetrahydrofolate synthase (EC 6.3.2.17). Genes: Kaladp0067s0008.v1.1 (A0A7N0UFZ9), Kaladp0083s0078.v1.1 (A0A7N0UVQ6)
  (6S)-5,6,7,8-tetrahydrofolyl-(gamma-L-Glu)(n) + L-glutamate + ATP = (6S)-5,6,7,8-tetrahydrofolyl-(gamma-L-Glu)(n+1) + ADP + phosphate + H(+) [RHEA:10580]
